MapMan bin: External stimuli response > symbiont > common symbiotic signalling pathway (CSSP) > CCaMK-IPD3 kinase complex
Species: Cucumis sativus
Database: MapMan bin assignment (MapMan store resource 536)
Identifier: 26.10.1.5
Parent bin: External stimuli response > symbiont > common symbiotic signalling pathway (CSSP)
Child terms with annotated genes: External stimuli response > symbiont > common symbiotic signalling pathway (CSSP) > CCaMK-IPD3 kinase complex > component CCaMK (1); External stimuli response > symbiont > common symbiotic signalling pathway (CSSP) > CCaMK-IPD3 kinase complex > component IPD3/CYCLOPS (1)

External stimuli response > symbiont > common symbiotic signalling pathway (CSSP) > CCaMK-IPD3 kinase complex > component CCaMK (1):
- csav3_6g004640

External stimuli response > symbiont > common symbiotic signalling pathway (CSSP) > CCaMK-IPD3 kinase complex > component IPD3/CYCLOPS (1):
- csav3_3g001050
